Path2Models BMID000000140622: Fatty acid elongation
Organism: Babesia bovis T2Bo
4 reactions and 6 genes.
The model assigns no subsystems; reactions are grouped by the KEGG pathway of their KEGG reaction, so a group may be only a fragment of its pathway. Arrows are two-way because the pipeline did not curate directions.

1. acyl-CoA:NADP+ 2-oxidoreductase (MNXR47439_i), EC 1.3.1.37, 1.3.1.38, 1.3.1.8, 1.3.1.93
   H(+) + trans-2,3-didehydroacyl-CoA + NADPH <=> acyl-CoA + NADP(+)  (intracellular)
   Genes: BBOV_III001830
   KEGG R00385, R00387

2. (3S)-3-Hydroxyacyl-CoA hydro-lyase (MNXR48515_i), EC 4.2.1.134, 4.2.1.17, 4.2.1.74
   H2O + trans-2,3-didehydroacyl-CoA <=> (S)-3-hydroxyacyl-CoA  (intracellular)
   Genes: BBOV_III006410
   KEGG R02685

3. butanoyl-CoA:acetyl-CoA C-butanoyltransferase (MNXR343_i), EC 2.3.1.155, 2.3.1.16, 2.3.1.9
   CoA + 3-oxohexanoyl-CoA <=> acetyl-CoA(4-) + butanoyl-CoA  (intracellular)
   Genes: BBOV_I002980
   KEGG R01177

4. Palmitoyl-CoA hydrolase (MNXR1988_i), EC 3.1.2.2, 3.1.2.22
   H2O + palmitoyl-CoA <=> H(+) + palmitate + CoA  (intracellular)
   Genes: BBOV_III002500 or BBOV_III010400 or BBOV_IV000960
   KEGG R01274